A KEGG organism pathway
Organism: Citricoccus muralis (Prokaryotes > Bacteria > Actinomycetota > Citricoccus)
Projected from a reference pathway through KEGG orthologs, so not all of it need apply to this organism.

Reaction sequence 1
1. Pyruvate + Thiamin diphosphate => 2-(alpha-Hydroxyethyl)thiamine diphosphate. Pyruvate + Thiamin diphosphate <=> 2-(alpha-Hydroxyethyl)thiamine diphosphate + CO2 (R00014, EC 1.2.4.1). Catalysed by pyruvate dehydrogenase E1 component: aceE (P8192_06775).
2. 2-(alpha-Hydroxyethyl)thiamine diphosphate + Enzyme N6-(lipoyl)lysine <=> [Dihydrolipoyllysine-residue acetyltransferase] S-acetyldihydrolipoyllysine + Thiamin diphosphate (R03270, EC 1.2.4.1). Catalysed by pyruvate dehydrogenase E1 component: aceE.
3. [Dihydrolipoyllysine-residue acetyltransferase] S-acetyldihydrolipoyllysine => Acetyl-CoA + Enzyme N6-(dihydrolipoyl)lysine. Acetyl-CoA + Enzyme N6-(dihydrolipoyl)lysine <=> CoA + [Dihydrolipoyllysine-residue acetyltransferase] S-acetyldihydrolipoyllysine (R02569, EC 2.3.1.12). Catalysed by pyruvate dehydrogenase E2 component (dihydrolipoyllysine-residue acetyltransferase): P8192_02395, sucB (P8192_08620).
* Alternative to steps 1-3: Pyruvate => Acetyl-CoA. Pyruvate + CoA + NAD+ <=> Acetyl-CoA + CO2 + NADH + H+ (R00209, EC 1.2.1.104). Catalysed by pyruvate dehydrogenase E1 component: aceE; dihydrolipoyl dehydrogenase: lpdA (P8192_08615); pyruvate dehydrogenase E2 component (dihydrolipoyllysine-residue acetyltransferase): P8192_02395, sucB.
4. Enzyme N6-(dihydrolipoyl)lysine <=> Enzyme N6-(lipoyl)lysine. Enzyme N6-(dihydrolipoyl)lysine + NAD+ <=> Enzyme N6-(lipoyl)lysine + NADH + H+ (R07618, EC 1.8.1.4). Catalysed by dihydrolipoyl dehydrogenase: lpdA.

Reaction sequence 2
1. Octanoyl-[acp] => [Lipoyl-carrier protein E2]-N6-octanoyl-L-lysine. Octanoyl-[acp] + Lipoyl-carrier protein E2 <=> [Lipoyl-carrier protein E2]-N6-octanoyl-L-lysine + Acyl-carrier protein (R12427, EC 2.3.1.181). Catalysed by lipoyl(octanoyl) transferase: lipB (P8192_07025).
2. [Lipoyl-carrier protein E2]-N6-octanoyl-L-lysine => Enzyme N6-(dihydrolipoyl)lysine. [Lipoyl-carrier protein E2]-N6-octanoyl-L-lysine + [Fe-S] cluster scaffold protein carrying a [4Fe-4S]2+ cluster + 2 S-Adenosyl-L-methionine + 2 Reduced [2Fe-2S] ferredoxin + 8 H+ <=> Enzyme N6-(dihydrolipoyl)lysine + [Fe-S] cluster scaffold protein + 2 Hydrogen sulfide + 4 Fe2+ + 2 L-Methionine + 2 5'-Deoxyadenosine + 2 Oxidized [2Fe-2S] ferredoxin (R12423, EC 2.8.1.8). Catalysed by lipoyl synthase: lipA (P8192_07030).
3. From the substrate of step 1: Octanoyl-[acp] => [Glycine cleavage system H]-N6-octanoyl-L-lysine. Octanoyl-[acp] + Glycine cleavage system H <=> [Glycine cleavage system H]-N6-octanoyl-L-lysine + Acyl-carrier protein (R12428, EC 2.3.1.181). Catalysed by lipoyl(octanoyl) transferase: lipB.
4. [Glycine cleavage system H]-N6-octanoyl-L-lysine => Dihydrolipoylprotein. [Glycine cleavage system H]-N6-octanoyl-L-lysine + [Fe-S] cluster scaffold protein carrying a [4Fe-4S]2+ cluster + 2 S-Adenosyl-L-methionine + 2 Reduced [2Fe-2S] ferredoxin + 8 H+ <=> Dihydrolipoylprotein + [Fe-S] cluster scaffold protein + 2 Hydrogen sulfide + 4 Fe2+ + 2 L-Methionine + 2 5'-Deoxyadenosine + 2 Oxidized [2Fe-2S] ferredoxin (R12424, EC 2.8.1.8). Catalysed by lipoyl synthase: lipA.

Reaction sequence 3
1. Glycine + Lipoylprotein <=> [Protein]-S8-aminomethyldihydrolipoyllysine + CO2 (R03425, EC 1.4.4.2). Catalysed by glycine cleavage system P protein (glycine dehydrogenase): gcvP (P8192_05015).
2. [Protein]-S8-aminomethyldihydrolipoyllysine + Tetrahydrofolate <=> Dihydrolipoylprotein + 5,10-Methylenetetrahydrofolate + Ammonia (R04125, EC 2.1.2.10). Catalysed by glycine cleavage system T protein (aminomethyltransferase): gcvT (P8192_05020).
3. Dihydrolipoylprotein <=> Lipoylprotein. Dihydrolipoylprotein + NAD+ <=> Lipoylprotein + NADH + H+ (R03815, EC 1.8.1.4). Catalysed by dihydrolipoyl dehydrogenase: lpdA.
4. From the substrate of step 2: Glycine + Tetrahydrofolate => Ammonia + 5,10-Methylenetetrahydrofolate. Glycine + Tetrahydrofolate + NAD+ <=> 5,10-Methylenetetrahydrofolate + Ammonia + CO2 + NADH + H+ (R01221, EC 1.4.1.27). Catalysed by glycine cleavage system P protein (glycine dehydrogenase): gcvP; dihydrolipoyl dehydrogenase: lpdA; glycine cleavage system T protein (aminomethyltransferase): gcvT; glycine cleavage system H protein: gcvH (P8192_05025).

Further reactions
* Links Enzyme N6-(dihydrolipoyl)lysine + 2-Methylpropanoyl-CoA and [Dihydrolipoyllysine-residue (2-methylpropanoyl)transferase] S-(2-methylpropanoyl)dihydrolipoyllysine. 2-Methylpropanoyl-CoA + Enzyme N6-(dihydrolipoyl)lysine <=> CoA + [Dihydrolipoyllysine-residue (2-methylpropanoyl)transferase] S-(2-methylpropanoyl)dihydrolipoyllysine (R02662, EC 2.3.1.168). Catalysed by 2-oxoisovalerate dehydrogenase E2 component (dihydrolipoyl transacylase): P8192_02170, P8192_11195, P8192_13220.
* Links Enzyme N6-(dihydrolipoyl)lysine + (S)-2-Methylbutanoyl-CoA and [Dihydrolipoyllysine-residue (2-methylpropanoyl)transferase] S-(2-methylbutanoyl)dihydrolipoyllysine. (S)-2-Methylbutanoyl-CoA + Enzyme N6-(dihydrolipoyl)lysine <=> CoA + [Dihydrolipoyllysine-residue (2-methylpropanoyl)transferase] S-(2-methylbutanoyl)dihydrolipoyllysine (R03174, EC 2.3.1.168). Catalysed by 2-oxoisovalerate dehydrogenase E2 component (dihydrolipoyl transacylase): P8192_02170, P8192_11195, P8192_13220.
* Links Enzyme N6-(dihydrolipoyl)lysine + 3-Methylbutanoyl-CoA and [Dihydrolipoyllysine-residue (2-methylpropanoyl)transferase] S-(3-methylbutanoyl)dihydrolipoyllysine. 3-Methylbutanoyl-CoA + Enzyme N6-(dihydrolipoyl)lysine <=> CoA + [Dihydrolipoyllysine-residue (2-methylpropanoyl)transferase] S-(3-methylbutanoyl)dihydrolipoyllysine (R04097, EC 2.3.1.168). Catalysed by 2-oxoisovalerate dehydrogenase E2 component (dihydrolipoyl transacylase): P8192_02170, P8192_11195, P8192_13220.
* 2-Oxoglutarate + Thiamin diphosphate => 3-Carboxy-1-hydroxypropyl-ThPP. 2-Oxoglutarate + Thiamin diphosphate <=> 3-Carboxy-1-hydroxypropyl-ThPP + CO2 (R00621, EC 1.2.4.2). Catalysed by multifunctional 2-oxoglutarate metabolism enzyme: P8192_06025.
* 3-Carboxy-1-hydroxypropyl-ThPP + Enzyme N6-(lipoyl)lysine <=> [Dihydrolipoyllysine-residue succinyltransferase] S-succinyldihydrolipoyllysine + Thiamin diphosphate (R03316, EC 1.2.4.2). Catalysed by multifunctional 2-oxoglutarate metabolism enzyme: P8192_06025.
* Links Thiamin diphosphate + 3-Methyl-2-oxobutanoic acid and 2-Methyl-1-hydroxypropyl-ThPP. 3-Methyl-2-oxobutanoic acid + Thiamin diphosphate <=> 2-Methyl-1-hydroxypropyl-ThPP + CO2 (R07599, EC 1.2.4.4). Catalysed by 2-oxoisovalerate dehydrogenase E1 component subunit alpha: P8192_02160, P8192_11205, P8192_13230; 2-oxoisovalerate dehydrogenase E1 component subunit beta: P8192_02165, P8192_11200, P8192_13225; 2-oxoisovalerate dehydrogenase E1 component: P8192_02400.
* Links 2-Methyl-1-hydroxypropyl-ThPP + Enzyme N6-(lipoyl)lysine and Thiamin diphosphate + [Dihydrolipoyllysine-residue (2-methylpropanoyl)transferase] S-(2-methylpropanoyl)dihydrolipoyllysine. 2-Methyl-1-hydroxypropyl-ThPP + Enzyme N6-(lipoyl)lysine <=> [Dihydrolipoyllysine-residue (2-methylpropanoyl)transferase] S-(2-methylpropanoyl)dihydrolipoyllysine + Thiamin diphosphate (R07600, EC 1.2.4.4). Catalysed by 2-oxoisovalerate dehydrogenase E1 component subunit alpha: P8192_02160, P8192_11205, P8192_13230; 2-oxoisovalerate dehydrogenase E1 component subunit beta: P8192_02165, P8192_11200, P8192_13225; 2-oxoisovalerate dehydrogenase E1 component: P8192_02400.
* Links Thiamin diphosphate + 4-Methyl-2-oxopentanoate and 3-Methyl-1-hydroxybutyl-ThPP. 4-Methyl-2-oxopentanoate + Thiamin diphosphate <=> 3-Methyl-1-hydroxybutyl-ThPP + CO2 (R07601, EC 1.2.4.4). Catalysed by 2-oxoisovalerate dehydrogenase E1 component subunit alpha: P8192_02160, P8192_11205, P8192_13230; 2-oxoisovalerate dehydrogenase E1 component subunit beta: P8192_02165, P8192_11200, P8192_13225; 2-oxoisovalerate dehydrogenase E1 component: P8192_02400.
* Links 3-Methyl-1-hydroxybutyl-ThPP + Enzyme N6-(lipoyl)lysine and Thiamin diphosphate + [Dihydrolipoyllysine-residue (2-methylpropanoyl)transferase] S-(3-methylbutanoyl)dihydrolipoyllysine. 3-Methyl-1-hydroxybutyl-ThPP + Enzyme N6-(lipoyl)lysine <=> [Dihydrolipoyllysine-residue (2-methylpropanoyl)transferase] S-(3-methylbutanoyl)dihydrolipoyllysine + Thiamin diphosphate (R07602, EC 1.2.4.4). Catalysed by 2-oxoisovalerate dehydrogenase E1 component subunit alpha: P8192_02160, P8192_11205, P8192_13230; 2-oxoisovalerate dehydrogenase E1 component subunit beta: P8192_02165, P8192_11200, P8192_13225; 2-oxoisovalerate dehydrogenase E1 component: P8192_02400.
* Links Thiamin diphosphate + (S)-3-Methyl-2-oxopentanoic acid and 2-Methyl-1-hydroxybutyl-ThPP. (S)-3-Methyl-2-oxopentanoic acid + Thiamin diphosphate <=> 2-Methyl-1-hydroxybutyl-ThPP + CO2 (R07603, EC 1.2.4.4). Catalysed by 2-oxoisovalerate dehydrogenase E1 component subunit alpha: P8192_02160, P8192_11205, P8192_13230; 2-oxoisovalerate dehydrogenase E1 component subunit beta: P8192_02165, P8192_11200, P8192_13225; 2-oxoisovalerate dehydrogenase E1 component: P8192_02400.
* Links 2-Methyl-1-hydroxybutyl-ThPP + Enzyme N6-(lipoyl)lysine and Thiamin diphosphate + [Dihydrolipoyllysine-residue (2-methylpropanoyl)transferase] S-(2-methylbutanoyl)dihydrolipoyllysine. 2-Methyl-1-hydroxybutyl-ThPP + Enzyme N6-(lipoyl)lysine <=> [Dihydrolipoyllysine-residue (2-methylpropanoyl)transferase] S-(2-methylbutanoyl)dihydrolipoyllysine + Thiamin diphosphate (R07604, EC 1.2.4.4). Catalysed by 2-oxoisovalerate dehydrogenase E1 component subunit alpha: P8192_02160, P8192_11205, P8192_13230; 2-oxoisovalerate dehydrogenase E1 component subunit beta: P8192_02165, P8192_11200, P8192_13225; 2-oxoisovalerate dehydrogenase E1 component: P8192_02400.
* [Dihydrolipoyllysine-residue succinyltransferase] S-succinyldihydrolipoyllysine => Succinyl-CoA + Enzyme N6-(dihydrolipoyl)lysine. Succinyl-CoA + Enzyme N6-(dihydrolipoyl)lysine <=> CoA + [Dihydrolipoyllysine-residue succinyltransferase] S-succinyldihydrolipoyllysine (R02570, EC 2.3.1.61). Catalysed by multifunctional 2-oxoglutarate metabolism enzyme: P8192_06025.
* (R)-Lipoate => Lipoyl-AMP. ATP + (R)-Lipoate <=> Diphosphate + Lipoyl-AMP (R07770, EC 6.3.1.20). Catalysed by lipoate---protein ligase: P8192_07750.
* Octanoic acid => [Lipoyl-carrier protein E2]-N6-octanoyl-L-lysine. ATP + Octanoic acid + Lipoyl-carrier protein E2 <=> [Lipoyl-carrier protein E2]-N6-octanoyl-L-lysine + AMP + Diphosphate (R12429, EC 6.3.1.20). Catalysed by lipoate---protein ligase: P8192_07750.
* (R)-Lipoate => Lipoylprotein. ATP + (R)-Lipoate + Glycine cleavage system H <=> Lipoylprotein + AMP + Diphosphate (R12433, EC 6.3.1.20). Catalysed by lipoate---protein ligase: P8192_07750.
* Dihydrolipoate => Dihydrolipoyl-AMP. ATP + Dihydrolipoate <=> Dihydrolipoyl-AMP + Diphosphate (R12434). Catalysed by lipoate---protein ligase: P8192_07750.
* (R)-Lipoate => Enzyme N6-(lipoyl)lysine. ATP + (R)-Lipoate + Lipoyl-carrier protein E2 <=> Enzyme N6-(lipoyl)lysine + AMP + Diphosphate (R12449, EC 6.3.1.20). Catalysed by lipoate---protein ligase: P8192_07750.

The pathway described above: Lipoic acid metabolism - Citricoccus muralis
KEGG pathway cmua00785
Class: Metabolism > Metabolism of cofactors and vitamins

Modules complete in this genome
* Glycine cleavage system (M00621)
* Pyruvate oxidation, pyruvate => acetyl-CoA (M00307)
* Lipoic acid biosynthesis, plants and bacteria, octanoyl-ACP => dihydrolipoyl-E2/H (M00881)
